Methylamine degradation in Celeribacter neptunius

Class: One-carbon metabolism. Proteins placed by automatic annotation (unreviewed entries).

Sub-pathway: formaldehyde from methylamine
Step 1 of 1: methylamine dehydrogenase (amicyanin) (EC 1.4.9.1). Genes: SAMN04487991_2661 (A0A1I3TG57)
  2 oxidized [amicyanin] + methylamine + H2O = 2 reduced [amicyanin] + formaldehyde + NH4(+) + 2 H(+) [RHEA:30207]

Not placed at a step:
Other members. Genes: SAMN04487991_2659 (A0A1I3TCT6), SAMN04487991_4081 (A0A1I3XJT6)
